Tetrahydrofolate interconversion in Plasmodium berghei ANKA

Class: One-carbon metabolism. Proteins placed by automatic annotation (unreviewed entries).

Other members. Genes: PBANKA_1319800 (A0A509AQG3), PBANKA_1450200 (A0A509B1C2)
